A KEGG organism pathway
Organism: Pseudoalteromonas piscicida (Prokaryotes > Bacteria > other Gammaproteobacteria > Pseudoalteromonas)
Genes are placed on KEGG's reference pathway by orthology. The organism may not use every step.

Genes
* B1L02_14755: undecaprenyl-phosphate alpha-N-acetylglucosaminyl 1-phosphate transferase [K02851; EC 2.7.8.33, 2.7.8.35]

The pathway described above: O-Antigen repeat unit biosynthesis - Pseudoalteromonas piscicida
KEGG pathway ppis00542
Class: Metabolism > Glycan biosynthesis and metabolism
